Organism: Ulvibacter antarcticus. Proteins placed by automatic annotation (unreviewed entries).

Sub-pathway: CTP from cytidine
Step 1 of 3: uridine/cytidine kinase (EC 2.7.1.48). Genes: BXY75_1720 (A0A3L9YVY2)
  cytidine + ATP = CMP + ADP + H(+) [RHEA:24674]
  uridine + ATP = UMP + ADP + H(+) [RHEA:16825]

Pathway: CTP biosynthesis via salvage pathway (pyrimidine metabolism) in Ulvibacter antarcticus.
